Organism: Alienimonas californiensis. Proteins placed by automatic annotation (unreviewed entries).

Member: thymidylate synthase (FAD) (EC 2.1.1.148). Genes: thyX (CA12_03780, A0A517P4N5)
  dUMP + (6R)-5,10-methylene-5,6,7,8-tetrahydrofolate + NADPH + H(+) = dTMP + (6S)-5,6,7,8-tetrahydrofolate + NADP(+) [RHEA:29043]

Pathway: dTTP biosynthesis (pyrimidine metabolism) in Alienimonas californiensis.
